Organism: Homo sapiens

Components:
CAPN12 (Calpain-12, UniProt Q6ZSI9)
CPLX3 (Complexin-3, UniProt Q8WVH0)

hu.MAP: huMAP3_03775.1
Evidence: machine learning method evidence used in automatic assertion (ECO:0008004)

Complex: Predicted complex CAPN12-CPLX3
Complex Portal accession: CPX-21951